Biosynthesis of ansamycins in Magnaporthe oryzae (strain 70-15 / ATCC MYA-4617 / FGSC 8958)
Subsystem of Path2Models BMID000000141944, a genome-scale metabolic model of Magnaporthe oryzae (strain 70-15 / ATCC MYA-4617 / FGSC 8958). It holds 1 reaction and 2 genes.
The model assigns no subsystems; reactions are grouped by the KEGG pathway of their KEGG reaction, so a group may be only a fragment of its pathway. Arrows are two-way because the pipeline did not curate directions.

1. sedoheptulose-7-phosphate:D-glyceraldehyde-3-phosphate glycolaldehydetransferase, EC 2.2.1.-, 2.2.1.1
   sedoheptulose 7-phosphate(2-) + 1-deoxy-1-imino-D-erythrose 4-phosphate ⇌ 3-amino-3-deoxy-D-fructose 6-phosphate + D-ribose 5-phosphate  (intracellular)
   Genes: MGG_02471 or MGG_09856

Genes: MGG_02471, MGG_09856